EIF5A hypusination in Penicillium arizonense

Class: Protein modification. Proteins placed by automatic annotation (unreviewed entries).

Member: deoxyhypusine monooxygenase (EC 1.14.99.29). Genes: LIA1 (PENARI_c028G02105, A0A1F5L695)
  [eIF5A protein]-deoxyhypusine + AH2 + O2 = [eIF5A protein]-hypusine + A + H2O [RHEA:14101]
